L-tryptophan biosynthesis in Luteibacter yeojuensis

Class: Amino-acid biosynthesis. Proteins placed by automatic annotation (unreviewed entries).

Sub-pathway: L-tryptophan from chorismate
Step 1 of 5: anthranilate synthase (EC 4.1.3.27). Genes: trpE (VI08_15500, A0A0F3KFY9), trpE (HBF32_17430, A0A7X5QXI8)
  chorismate + L-glutamine = anthranilate + pyruvate + L-glutamate + H(+) [RHEA:21732]
Step 2 of 5: anthranilate phosphoribosyltransferase (EC 2.4.2.18). Genes: trpD (VI08_06380, A0A0F3KY14), trpD (HBF32_11675, A0A7X5QVD5)
  N-(5-phospho-beta-D-ribosyl)anthranilate + diphosphate = 5-phospho-alpha-D-ribose 1-diphosphate + anthranilate [RHEA:11768]
Step 3 of 5: phosphoribosylanthranilate isomerase (EC 5.3.1.24). Genes: trpF (VI08_01020, A0A0F3L1S0), trpF (HBF32_01645, A0A7X5QRR3)
  N-(5-phospho-beta-D-ribosyl)anthranilate = 1-(2-carboxyphenylamino)-1-deoxy-D-ribulose 5-phosphate [RHEA:21540]
Step 4 of 5: indole-3-glycerol-phosphate synthase (EC 4.1.1.48). Genes: trpC (VI08_06375, A0A0F3KYT6), trpC (HBF32_11670, A0A7X5QVE3)
  1-(2-carboxyphenylamino)-1-deoxy-D-ribulose 5-phosphate + H(+) = (1S,2R)-1-C-(indol-3-yl)glycerol 3-phosphate + CO2 + H2O [RHEA:23476]
Step 5 of 5: tryptophan synthase (EC 4.2.1.20). Genes: trpA (VI08_01010, A0A0F3L0U9), trpB (VI08_01015, A0A0F3L178), trpA (HBF32_01655, A0A7X5QRQ2), trpB (HBF32_01650, A0A7X5QRQ3)
  (1S,2R)-1-C-(indol-3-yl)glycerol 3-phosphate + L-serine = D-glyceraldehyde 3-phosphate + L-tryptophan + H2O [RHEA:10532]
